Organism: Caenibius tardaugens NBRC 16725. Proteins placed by automatic annotation (unreviewed entries).

Sub-pathway: XMP from IMP
Step 1 of 1: IMP dehydrogenase (EC 1.1.1.205). Genes: guaB (NT2_02_01100, U2YIS1)
  IMP + NAD(+) + H2O = XMP + NADH + H(+) [RHEA:11708]

Pathway: XMP biosynthesis via de novo pathway (purine metabolism) in Caenibius tardaugens NBRC 16725.
